D-tagatose 6-phosphate degradation in Mixta tenebrionis

Class: Carbohydrate metabolism. Proteins placed by automatic annotation (unreviewed entries).

Other members. Genes: kbaZ (FKM52_16905, A0A506V4Q4), kbaY (FKM52_16870, A0A506V5C7)
